Glycogen biosynthesis in Novimethylophilus kurashikiensis

Class: Glycan biosynthesis. Proteins placed by automatic annotation (unreviewed entries).

Member: glucose-1-phosphate adenylyltransferase (EC 2.7.7.27). Genes: glgC (NMK_0587, A0A2R5F514)
  alpha-D-glucose 1-phosphate + ATP + H(+) = ADP-alpha-D-glucose + diphosphate [RHEA:12120]
Member: starch synthase (EC 2.4.1.21). Genes: glgA (NMK_0497, A0A2R5F327)
  [(1->4)-alpha-D-glucosyl](n) + ADP-alpha-D-glucose = [(1->4)-alpha-D-glucosyl](n+1) + ADP + H(+) [RHEA:18189]
Other members. Genes: glgB (NMK_0586, A0A2R5F615)
